A KEGG organism pathway
Organism: Nannocystis pusilla (Prokaryotes > Bacteria > Myxococcota > Nannocystis)
Derived from the reference map by orthology, which does not show that the pathway is active here.
Only part of this genome's gene assignments is listed here.

Reactions:
  Deamino-NAD+ => Nicotinate D-ribonucleotide. Deamino-NAD+ + H2O <=> AMP + Nicotinate D-ribonucleotide (R03004, EC 3.6.1.22, 3.6.1.9). Catalysed by NAD+ diphosphatase: nudC (ACN3NA_47700); nucleoside triphosphate diphosphatase: mazG (ACN3NA_26740).
  NAD+ => Nicotinamide D-ribonucleotide. NAD+ + H2O <=> AMP + Nicotinamide D-ribonucleotide (R00103, EC 3.6.1.22, 3.6.1.9). Catalysed by NAD+ diphosphatase: nudC; nucleoside triphosphate diphosphatase: mazG.

The pathway described above: Nicotinate and nicotinamide metabolism - Nannocystis pusilla
KEGG pathway npb00760
Class: Metabolism > Metabolism of cofactors and vitamins
